A KEGG organism pathway
Organism: Barrientosiimonas endolithica (Prokaryotes > Bacteria > Actinomycetota > Barrientosiimonas)
Projected from a reference pathway through KEGG orthologs, so not all of it need apply to this organism.

## Interactions and regulation (reference wiring, genes placed by orthology)
* Key: -> activation, -| inhibition, => induced expression, =| repressed expression, --- binding, -+- dissociation, ..> indirect effect, -/- lost interaction, ... state change.
* GCM100_21790 [nagZ]/GCM100_28190 [nagZ] -| GCM100_00020 [blaI] (indirect effect)
* GCM100_00020 [blaI] =| GCM100_05530 [penP]
* GCM100_05530 [penP] -| beta-Lactam antibiotics
* beta-Lactam antibiotics -| GCM100_10890 [mrdA]; GCM100_12620 [ftsI]
* beta-Lactam antibiotics -> GCM100_38300 [blaR1]
* GCM100_38300 [blaR1] -| GCM100_00020 [blaI]

## Genes
* GCM100_21790: hypothetical protein [K01207; EC 3.2.1.52]
* GCM100_28190: hypothetical protein [K01207; EC 3.2.1.52]
* GCM100_38300: hypothetical protein [K02172]
* GCM100_00020: transcriptional regulator [K02171]
* GCM100_05530: hypothetical protein [K17836; EC 3.5.2.6]
* GCM100_10890: penicillin-binding protein 2 [K05515; EC 3.4.16.4]
* GCM100_12620: cell division protein [K03587; EC 3.4.16.4]

The pathway described above: beta-Lactam resistance - Barrientosiimonas endolithica
KEGG pathway bei01501
Class: Human Diseases > Drug resistance: antimicrobial

## Modules complete in this genome
* beta-Lactam resistance, Bla system (M00627)
